5-phospho-alpha-D-ribose 1-diphosphate biosynthesis in Noviherbaspirillum cavernae

Class: Metabolic intermediate biosynthesis. Proteins placed by automatic annotation (unreviewed entries).

Sub-pathway: 5-phospho-alpha-D-ribose 1-diphosphate from D-ribose 5-phosphate (route I)
Step 1 of 1: ribose-phosphate diphosphokinase (EC 2.7.6.1). Genes: prs (D3870_02195, A0A418WXR5)
  D-ribose 5-phosphate + ATP = 5-phospho-alpha-D-ribose 1-diphosphate + AMP + H(+) [RHEA:15609]

Sub-pathway: 5-phospho-alpha-D-ribose 1-diphosphate from D-ribose 5-phosphate (route II)
Step 3 of 3: ribose 1,5-bisphosphate phosphokinase (EC 2.7.4.23). Genes: phnN (D3870_06200, A0A418WZZ9)
  alpha-D-ribose 1,5-bisphosphate + ATP = 5-phospho-alpha-D-ribose 1-diphosphate + ADP [RHEA:20109]
